KBase model GCF_000304355.2: Glycolysis / Gluconeogenesis
Organism: Methanoculleus bourgensis MS2
14 reactions and 18 genes.
The model file names no subsystems; reactions are grouped by the subsystem or pathway that their identifiers have in BiGG, VMH, KEGG or MetaCyc, so a group may be only a fragment of its pathway.

reaction | equation | compartment | EC | gene rule | PMID
rxn00148_c0: ATP:pyruvate 2-O-phosphotransferase | ATP + Pyruvate <-> ADP + Phosphoenolpyruvate + H+ | cytosol | 2.7.1.40 | pyk | -
rxn00459_c0: 2-phospho-D-glycerate hydro-lyase (phosphoenolpyruvate-forming) | 2-Phospho-D-glycerate <-> H2O + Phosphoenolpyruvate | cytosol | 4.2.1.11 | eno | -
rxn00506_c0: Acetaldehyde:NAD+ oxidoreductase | H2O + NAD + Acetaldehyde -> NADH + Acetate + 2 H+ | cytosol | 1.2.1.3, 1.2.1.5 | BN140_RS09070 | -
rxn00175_c0: Acetate:CoA ligase (AMP-forming) | ATP + CoA + Acetate <-> PPi + AMP + Acetyl-CoA + H+ | cytosol | 6.2.1.1 | acs and acs | -
rxn01106_c0: 2-Phospho-D-glycerate 2,3-phosphomutase | 2-Phospho-D-glycerate <-> 3-Phosphoglycerate | cytosol | 5.4.2.1, 5.4.2.11, 5.4.2.12 | (BN140_RS07770 and gpmA) or BN140_RS01760 | -
rxn01100_c0: ATP:3-phospho-D-glycerate 1-phosphotransferase | ATP + 3-Phosphoglycerate <-> ADP + 1,3-Bisphospho-D-glycerate | cytosol | 2.7.2.3 | BN140_RS10835 and BN140_RS00865 | -
rxn00781_c0: D-Glyceraldehyde-3-phosphate:NAD+ oxidoreductase(phosphorylating) | NAD + Phosphate + Glyceraldehyde3-phosphate <-> NADH + H+ + 1,3-Bisphospho-D-glycerate | cytosol | 1.2.1.12, 1.2.1.59 | BN140_RS12985 or gap | -
rxn01103_c0: 3-Phospho-D-glyceroyl phosphate phosphohydrolase | H2O + 1,3-Bisphospho-D-glycerate -> Phosphate + H+ + 3-Phosphoglycerate | cytosol | 3.6.1.7 | BN140_RS11105 and BN140_RS05595 | -
rxn00782_c0: D-Glyceraldehyde-3-phosphate:NADP+ oxidoreductase(phosphorylating) | NADPH + H+ + 1,3-Bisphospho-D-glycerate -> NADP + Phosphate + Glyceraldehyde3-phosphate | cytosol | 1.2.1.13, 1.2.1.59 | BN140_RS12985 | -
rxn00747_c0: D-glyceraldehyde-3-phosphate aldose-ketose-isomerase | Glyceraldehyde3-phosphate <-> Glycerone-phosphate | cytosol | 5.3.1.1 | tpiA | -
rxn01977_c0: alpha-D-Glucose 6-phosphate ketol-isomerase | D-glucose-6-phosphate <-> beta-D-Glucose 6-phosphate | cytosol | 5.1.3.15, 5.3.1.9 | BN140_RS10435 and BN140_RS02220 | -
rxn02380_c0: beta-D-Glucose 6-phosphate ketol-isomerase | beta-D-Glucose 6-phosphate <-> D-fructose-6-phosphate | cytosol | 5.3.1.9 | BN140_RS10435 and BN140_RS02220 | -
rxn00011_c0: pyruvate:thiamin diphosphate acetaldehydetransferase (decarboxylating) | Pyruvate + TPP + H+ -> CO2 + 2-Hydroxyethyl-ThPP | cytosol | 1.2.4.1, 2.2.1.6, 4.1.1.1 | ilvB and ilvN | -
rxn00704_c0: alpha-D-Glucose 1-phosphate 1,6-phosphomutase | D-glucose-6-phosphate -> Glucose-1-phosphate | cytosol | 5.4.2.2, 5.4.2.5 | - | -